Molybdopterin biosynthesis in Desulfosudis oleivorans Hxd3

Class: Cofactor biosynthesis. Proteins placed by automatic annotation (unreviewed entries).

Member: molybdopterin synthase (EC 2.8.1.12). Genes: Dole_3174 (A9A058)
  2 [molybdopterin-synthase sulfur-carrier protein]-C-terminal-Gly-aminoethanethioate + cyclic pyranopterin phosphate + H2O = molybdopterin + 2 [molybdopterin-synthase sulfur-carrier protein]-C-terminal Gly-Gly + 2 H(+) [RHEA:26333]
Member: molybdopterin molybdotransferase (EC 2.10.1.1). Genes: Dole_0063 (A8ZRV6), Dole_0202 (A8ZSU9), Dole_0683 (A8ZUT0), Dole_0684 (A8ZUT1)
  adenylyl-molybdopterin + molybdate = Mo-molybdopterin + AMP + H(+) [RHEA:35047]
Member: GTP 3',8-cyclase (EC 4.1.99.22). Genes: moaA (Dole_0187, A8ZST4), moaA (Dole_2859, A8ZYD7)
  GTP + AH2 + S-adenosyl-L-methionine = (8S)-3',8-cyclo-7,8-dihydroguanosine 5'-triphosphate + 5'-deoxyadenosine + L-methionine + A + H(+) [RHEA:49576]
Member: cyclic pyranopterin monophosphate synthase (EC 4.6.1.17). Genes: moaC (Dole_3173, A9A057)
  (8S)-3',8-cyclo-7,8-dihydroguanosine 5'-triphosphate = cyclic pyranopterin phosphate + diphosphate [RHEA:49580]
Other members. Genes: Dole_3196 (A9A080)
